Nucleotides and nucleic acids in Edaphobacter aggregans DSM 19364
Subsystem of EMBL GEMs Edaphobacter aggregans DSM 19364, a genome-scale metabolic model of Edaphobacter aggregans DSM 19364. It holds 3 reactions and 4 genes.
The model file names no subsystems; reactions are grouped by the subsystem or pathway that their identifiers have in BiGG, VMH, KEGG or MetaCyc, so a group may be only a fragment of its pathway.

1. Phosphoribosylformylglycinamidine synthase (PRFGS_1), EC 6.3.5.3
   ATP + N2-Formyl-N1-(5-phospho-D-ribosyl)glycinamide + L-Glutamine + H2O -> ADP + 2-(Formamido)-N1-(5-phospho-D-ribosyl)acetamidine + L-Glutamate + 2 H+ + Phosphate  (cytosol)
   Genes: WP_035348096.1 and WP_035348261.1 and WP_035359255.1

2. Phosphoribosylaminoimidazole synthetase (PRAIS_1), EC 6.3.3.1
   ATP + 2-(Formamido)-N1-(5-phospho-D-ribosyl)acetamidine -> ADP + 5-amino-1-(5-phospho-D-ribosyl)imidazole + H+ + Phosphate  (cytosol)
   Genes: WP_035349691.1

3. Uricase (URIC), EC 1.7.3.3
   2 H2O + O2 + Urate -> Allantoin + CO2 + Hydrogen peroxide  (cytosol)

Genes: WP_035349691.1, WP_035348096.1, WP_035348261.1, WP_035359255.1